A KEGG organism pathway
Organism: Bifidobacterium angulatum (Prokaryotes > Bacteria > Actinomycetota > Bifidobacterium)
Projected from a reference pathway through KEGG orthologs, so not all of it need apply to this organism.

[Reaction sequence 1]
Step 1: Starch => D-Glucose 1-phosphate. Starch + Orthophosphate <=> Amylose + D-Glucose 1-phosphate (R02111, EC 2.4.1.1). Catalysed by glycogen phosphorylase: BBAG_1535; 4-alpha-glucanotransferase: BBAG_0040, BBAG_1355; pullulanase: BBAG_0866, BBAG_0472.
Step 2: D-Glucose 1-phosphate <=> D-Glucose 6-phosphate (R08639, EC 5.4.2.2). Catalysed by phosphoglucomutase: BBAG_1303.

[Reaction sequence 2 (genes listed for only part of it)]
Step 1: D-Glucose 1-phosphate => ADP-glucose. ATP + D-Glucose 1-phosphate <=> Diphosphate + ADP-glucose (R00948, EC 2.7.7.27). Catalysed by glucose-1-phosphate adenylyltransferase: BBAG_0858.
Step 2: ADP-glucose => Amylose. Reaction R02421. No gene is listed for this step.
Step 3: Amylose <=> Starch (R02110, EC 2.4.1.18). Catalysed by 1,4-alpha-glucan branching enzyme: BBAG_1018.
Step 4: Starch => Maltodextrin. Starch + n H2O <=> (n+1) Maltodextrin (R11261, EC 3.2.1.68). Catalysed by isoamylase: BBAG_1001, BBAG_1352.
Step 5: Maltodextrin <=> 1-alpha-D-[(1->4)-alpha-D-Glucosyl](n-1)-alpha-D-glucopyranoside. Reaction R01824. No gene is listed for this step.
Step 6: 1-alpha-D-[(1->4)-alpha-D-Glucosyl](n-1)-alpha-D-glucopyranoside => alpha,alpha-Trehalose. Reaction R11256. No gene is listed for this step.

[Further reactions]
D-Glucose 1-phosphate => UDP-glucose. UTP + D-Glucose 1-phosphate <=> Diphosphate + UDP-glucose (R00289, EC 2.7.7.9). Catalysed by UTP--glucose-1-phosphate uridylyltransferase: BBAG_0815.
D-Glucose 6-phosphate <=> D-Fructose 6-phosphate (R00771, EC 5.3.1.9). Catalysed by glucose-6-phosphate isomerase: BBAG_0203.
D-Glucose 1-phosphate + ADP-glucose => alpha-Maltose 1-phosphate. ADP-glucose + D-Glucose 1-phosphate <=> ADP + alpha-Maltose 1-phosphate (R11530, EC 2.4.1.342). Catalysed by alpha-maltose-1-phosphate synthase: BBAG_0786.
alpha-Maltose 1-phosphate => Amylose. alpha-Maltose 1-phosphate + Amylose(n) <=> Orthophosphate + Amylose(n+2) (R09994, EC 2.4.99.16). Catalysed by starch synthase (maltosyl-transferring): BBAG_0103.
Cellobiose => D-Glucose. Cellobiose + H2O <=> 2 D-Glucose (R00306, EC 3.2.1.21). Catalysed by beta-glucosidase: BBAG_1200, BBAG_1208; beta-glucosidase: BBAG_0148.
Cellodextrin => Cellobiose + D-Glucose. Cellodextrin + (n-2) H2O <=> (n-2) D-Glucose + Cellobiose (R02887, EC 3.2.1.21). Catalysed by beta-glucosidase: BBAG_1200, BBAG_1208; beta-glucosidase: BBAG_0148.
Maltose => D-Glucose. Maltose + H2O <=> 2 D-Glucose (R00028, EC 3.2.1.20). Catalysed by alpha-glucosidase: BBAG_1222.
Maltose => D-Glucose + Amylose. Amylose + n D-Glucose <=> n Maltose (R05196, EC 2.4.1.25). Catalysed by 4-alpha-glucanotransferase: BBAG_0040, BBAG_1355.
Dextrin => D-Glucose. Dextrin + H2O <=> D-Glucose + Dextrin (R01791, EC 3.2.1.10). Catalysed by oligo-1,6-glucosidase: BBAG_0023.
Sucrose => D-Glucose + D-Fructose. Sucrose + H2O <=> D-Fructose + D-Glucose (R00801, EC 3.2.1.10, 3.2.1.20, 3.2.1.26). Catalysed by oligo-1,6-glucosidase: BBAG_0023; alpha-glucosidase: BBAG_1222; beta-fructofuranosidase: BBAG_0408, BBAG_1245.
D-Fructose => D-Fructose 6-phosphate. ATP + D-Fructose <=> ADP + D-Fructose 6-phosphate (R00760, EC 2.7.1.4). Catalysed by fructokinase: BBAG_0544.
Sucrose <=> D-Fructose + D-Glucose 1-phosphate. Sucrose + Orthophosphate <=> D-Fructose + D-Glucose 1-phosphate (R00803, EC 2.4.1.7). Catalysed by sucrose phosphorylase: BBAG_0067.
Sucrose 6-phosphate => D-Fructose + D-Glucose 6-phosphate. Sucrose 6-phosphate + H2O <=> D-Fructose + D-Glucose 6-phosphate (R03921, EC 3.2.1.26). Catalysed by beta-fructofuranosidase: BBAG_0408, BBAG_1245.
Isomaltose => D-Glucose. Isomaltose + H2O <=> alpha-D-Glucose + D-Glucose (R01718, EC 3.2.1.10). Catalysed by oligo-1,6-glucosidase: BBAG_0023.
beta-D-Glucoside => D-Glucose. beta-D-Glucoside + H2O <=> D-Glucose + ROH (R03527, EC 3.2.1.21). Catalysed by beta-glucosidase: BBAG_1200, BBAG_1208; beta-glucosidase: BBAG_0148.

Name of this pathway: Starch and sucrose metabolism - Bifidobacterium angulatum
KEGG pathway bang00500
Class: Metabolism > Carbohydrate metabolism

[Modules complete in this genome]
Glycogen degradation, glycogen => glucose-6P (M00855)
